Organism: Acinetobacter colistiniresistens. Proteins placed by automatic annotation (unreviewed entries).

Sub-pathway: (R)-lactate from methylglyoxal
Step 1 of 2: lactoylglutathione lyase (EC 4.4.1.5). Genes: F889_01336 (N9PNE9)
  (R)-S-lactoylglutathione = methylglyoxal + glutathione [RHEA:19069]
Step 2 of 2: hydroxyacylglutathione hydrolase (EC 3.1.2.6). Genes: gloB (F889_02267, N9PJA6)
  an S-(2-hydroxyacyl)glutathione + H2O = a 2-hydroxy carboxylate + glutathione + H(+) [RHEA:21864]

Pathway: methylglyoxal degradation (secondary metabolite metabolism) in Acinetobacter colistiniresistens.
